Propanoate degradation in Cellulomonas humilata

Class: Organic acid metabolism. Proteins placed by automatic annotation (unreviewed entries).

Member: aconitate hydratase (EC 4.2.1.3). Genes: acnA (HP550_11675, A0A7Y6A167)
  citrate = D-threo-isocitrate [RHEA:10336]
Member: methylisocitrate lyase (EC 4.1.3.30). Genes: prpB (HP550_15125, A0A7Y6A4M8)
  (2S,3R)-3-hydroxybutane-1,2,3-tricarboxylate = pyruvate + succinate [RHEA:16809]
Member: 3-isopropylmalate dehydratase (EC 4.2.1.33). Genes: leuC (HP550_04265, A0A7Y6DWY3)
  (2R,3S)-3-isopropylmalate = (2S)-2-isopropylmalate [RHEA:32287]
